Various types of N-glycan biosynthesis - Fusarium falciforme
KEGG pathway ffc00513
Organism: Fusarium falciforme (Eukaryotes > Fungi > Ascomycetes > Sordariomycetes)
Genes are placed on KEGG's reference pathway by orthology. The organism may not use every step.
Class: Metabolism > Glycan biosynthesis and metabolism

N-glycan biosynthesis, high-mannose type (module M00074, partly present)
1) (Glc)2 (GlcNAc)2 (Man)9 (Asn)1 => (Glc)1 (GlcNAc)2 (Man)9 (Asn)1. H2O + G00171 <=> D-Glucose + G00010 (R05980, EC 3.2.1.207). Catalysed by mannosyl-oligosaccharide alpha-1,3-glucosidase: NCS54_01168300.
2) (Glc)1 (GlcNAc)2 (Man)9 (Asn)1 => (GlcNAc)2 (Man)9 (Asn)1. H2O + G00010 <=> D-Glucose + G00011 (R05981, EC 3.2.1.207). Catalysed by mannosyl-oligosaccharide alpha-1,3-glucosidase: NCS54_01168300.
3) (GlcNAc)2 (Man)9 (Asn)1 => (GlcNAc)2 (Man)8 (Asn)1. H2O + G00011 <=> D-Mannose + G10694 (R06722, EC 3.2.1.209). Catalysed by endoplasmic reticulum Man9GlcNAc2 1,2-alpha-mannosidase: NCS54_00089500.
4) (GlcNAc)2 (Man)8 (Asn)1 => (GlcNAc)2 (Man)5 (Asn)1. G10694 + 3 H2O <=> G00012 + 3 D-Mannose (R12479, EC 3.2.1.113). Catalysed by mannosyl-oligosaccharide alpha-1,2-mannosidase: NCS54_00012800, NCS54_00108200, NCS54_00144900, NCS54_00181300, NCS54_00304800, NCS54_00476100, NCS54_00521700, NCS54_00690900.
5) (GlcNAc)2 (Man)5 (Asn)1 => (GlcNAc)2 (Man)9 (Asn)1. GDP-D-mannose + G10694 <=> GDP + G01813 (R08599, EC 2.4.1.232). Catalysed by alpha 1,6-mannosyltransferase: NCS54_00286700.

Further reactions
- (Glc)3 (GlcNAc)2 (Man)9 (PP-Dol)1 + Protein asparagine => Dolichyl diphosphate + (Glc)3 (GlcNAc)2 (Man)9 (Asn)1. Protein asparagine + G00008 <=> Dolichyl diphosphate + G00009 (R05976, EC 2.4.99.18). Catalysed by dolichyl-diphosphooligosaccharide---protein glycosyltransferase subunit 1 (ribophorin I): NCS54_00101000; dolichyl-diphosphooligosaccharide---protein glycosyltransferase subunit 2 (ribophorin II): NCS54_00168400; dolichyl-diphosphooligosaccharide---protein glycosyltransferase subunit DAD1/OST2: NCS54_00552900; dolichyl-diphosphooligosaccharide---protein glycosyltransferase subunit 3/6: NCS54_00674600; dolichyl-diphosphooligosaccharide---protein glycosyltransferase subunit DDOST/WBP1: NCS54_00745200.
- UDP-N-acetyl-D-glucosamine + N-Acetyl-D-glucosaminyldiphosphodolichol <=> UDP + N,N'-Chitobiosyldiphosphodolichol (R05970, EC 2.4.1.141). Catalysed by beta-1,4-N-acetylglucosaminyltransferase: NCS54_00693700; beta-1,4-N-acetylglucosaminyltransferase: NCS54_00018700.
- GDP-D-mannose + N,N'-Chitobiosyldiphosphodolichol <=> GDP + G00003 (R05972, EC 2.4.1.142). Catalysed by beta-1,4-mannosyltransferase: NCS54_00279800.
- GDP-D-mannose + G00003 <=> GDP + G00004 (R05973, EC 2.4.1.132). Catalysed by alpha-1,3/alpha-1,6-mannosyltransferase: NCS54_00018000.
- G00005 + GDP-D-mannose <=> G10526 + GDP (R06127, EC 2.4.1.131). Catalysed by alpha-1,2-mannosyltransferase: NCS54_00654600.
- G10526 + GDP-D-mannose <=> G00006 + GDP (R06128, EC 2.4.1.131). Catalysed by alpha-1,2-mannosyltransferase: NCS54_00654600.
- GDP-D-mannose + G00004 <=> GDP + G00005 (R06238, EC 2.4.1.257). Catalysed by alpha-1,3/alpha-1,6-mannosyltransferase: NCS54_00018000.
- Dolichyl phosphate D-mannose + G00006 <=> Dolichyl phosphate + G10595 (R06258, EC 2.4.1.258). Catalysed by alpha-1,3-mannosyltransferase: NCS54_00231400.
- Dolichyl phosphate D-mannose + G10596 <=> Dolichyl phosphate + G10597 (R06260, EC 2.4.1.260). Catalysed by alpha-1,6-mannosyltransferase: NCS54_00062000.
- Dolichyl phosphate D-mannose + G10597 <=> Dolichyl phosphate + G00007 (R06261, EC 2.4.1.261). Catalysed by alpha-1,2-mannosyltransferase: NCS54_00236600.

Interactions and regulation (reference wiring, genes placed by orthology)
- NCS54_00089500 [MAN1B] is linked to NCS54_00012800 [MAN1A_C] group (NCS54_00012800 [MAN1A_C], NCS54_00108200 [MAN1A_C], NCS54_00144900 [MAN1A_C], NCS54_00181300 [MAN1A_C], NCS54_00304800 [MAN1A_C], NCS54_00476100 [MAN1A_C], NCS54_00521700 [MAN1A_C], NCS54_00690900 [MAN1A_C]) (relation type not given).

Other genes on the map
- NCS54_00561600: Glycosyltransferase family 62 [K05529; EC 2.4.1.232]
- NCS54_00565500: Hypothetical protein [K05531; EC 2.4.1.-]
- NCS54_01070000: Hypothetical protein [K05532; EC 2.4.1.-]
- NCS54_00794200: Hypothetical protein [K05533; EC 2.4.1.-]
- NCS54_00740500: Hypothetical protein [K05535; EC 2.4.1.-]
- NCS54_00057100: Beta-hexosaminidase [K12373; EC 3.2.1.52]
- NCS54_01229400: Beta-N-acetylhexosaminidase [K12373; EC 3.2.1.52]
- NCS54_01493400: Beta-hexosaminidase [K12373; EC 3.2.1.52]
